A KEGG organism pathway
Organism: Serpentinimonas maccroryi (Prokaryotes > Bacteria > Betaproteobacteria > Serpentinimonas)
The steps and any description are KEGG's general ones. This genome's genes are matched to them by orthology.

## Reaction sequence 1
1. L-Glutamate => L-Glutamyl 5-phosphate. ATP + L-Glutamate <=> ADP + L-Glutamyl 5-phosphate (R00239, EC 2.7.2.11). Catalysed by glutamate 5-kinase: proB (SMCB_1522).
2. L-Glutamyl 5-phosphate => L-Glutamate 5-semialdehyde. L-Glutamate 5-semialdehyde + Orthophosphate + NADP+ <=> L-Glutamyl 5-phosphate + NADPH + H+ (R03313, EC 1.2.1.41). Catalysed by glutamate-5-semialdehyde dehydrogenase: proA (SMCB_2260).
3. L-Glutamate 5-semialdehyde <=> (S)-1-Pyrroline-5-carboxylate. L-Glutamate 5-semialdehyde <=> (S)-1-Pyrroline-5-carboxylate + H2O (R03314). Non-enzymatic.
4. (S)-1-Pyrroline-5-carboxylate <=> L-Proline. L-Proline + NADP+ <=> (S)-1-Pyrroline-5-carboxylate + NADPH + H+ (R01251, EC 1.5.1.2). Catalysed by pyrroline-5-carboxylate reductase: SMCB_0032.

## Reaction sequence 2
1. L-Proline => (S)-1-Pyrroline-5-carboxylate. L-Proline + Quinone <=> (S)-1-Pyrroline-5-carboxylate + Hydroquinone (R01253, EC 1.5.5.2). Catalysed by RHH-type transcriptional regulator, proline utilization regulon repressor / proline dehydrogenase / delta 1-pyrroline-5-carboxylate dehydrogenase: SMCB_0975.
2. (S)-1-Pyrroline-5-carboxylate <=> L-Glutamate 5-semialdehyde. L-Glutamate 5-semialdehyde <=> (S)-1-Pyrroline-5-carboxylate + H2O (R03314). Non-enzymatic.
3. L-Glutamate 5-semialdehyde => L-Glutamate. L-Glutamate 5-semialdehyde + NADP+ + H2O <=> L-Glutamate + NADPH + H+ (R13148, EC 1.2.1.88). Catalysed by RHH-type transcriptional regulator, proline utilization regulon repressor / proline dehydrogenase / delta 1-pyrroline-5-carboxylate dehydrogenase: SMCB_0975.

## Reaction sequence 3 (genes listed for only part of it)
1. L-Arginine => Agmatine. L-Arginine <=> Agmatine + CO2 (R00566, EC 4.1.1.19). Catalysed by arginine decarboxylase: ldcC (SMCB_0940).
2. Agmatine => Putrescine. Agmatine + H2O <=> Putrescine + Urea (R01157, EC 3.5.3.11). Catalysed by agmatinase: SMCB_2227.
3. New starting compound: S-Adenosyl-L-methionine => S-Adenosylmethioninamine. Reaction R00178. No gene is listed for this step.
4. S-Adenosylmethioninamine + Putrescine => Spermidine. Reaction R01920. No gene is listed for this step.

## Further reactions
* gamma-L-Glutamylputrescine => gamma-Glutamyl-gamma-aminobutyraldehyde. gamma-L-Glutamylputrescine + H2O + Oxygen <=> gamma-Glutamyl-gamma-aminobutyraldehyde + Ammonia + Hydrogen peroxide (R07415, EC 1.4.3.-). Catalysed by gamma-glutamylputrescine oxidase: SMCB_2226.
* (S)-1-Pyrroline-5-carboxylate <=> L-Proline. L-Proline + NAD+ <=> (S)-1-Pyrroline-5-carboxylate + NADH + H+ (R01248, EC 1.5.1.2). Catalysed by pyrroline-5-carboxylate reductase: SMCB_0032.
* 4-Guanidinobutanamide => 4-Guanidinobutanoate. 4-Guanidinobutanamide + H2O <=> 4-Guanidinobutanoate + Ammonia (R03180, EC 3.5.1.4). Catalysed by amidase: SMCB_0979.
* 4-Guanidinobutanal => 4-Guanidinobutanoate. 4-Guanidinobutanal + NAD+ + H2O <=> 4-Guanidinobutanoate + NADH + H+ (R03177, EC 1.2.1.54). Catalysed by 4-guanidinobutyraldehyde dehydrogenase / NAD-dependent aldehyde dehydrogenase: SMCB_2218.
* 4-Aminobutyraldehyde => 4-Aminobutanoate. 4-Aminobutyraldehyde + NAD+ + H2O <=> 4-Aminobutanoate + NADH + H+ (R02549, EC 1.2.1.-). Catalysed by 4-guanidinobutyraldehyde dehydrogenase / NAD-dependent aldehyde dehydrogenase: SMCB_2218.
* Putrescine => 4-Aminobutyraldehyde. Putrescine + Pyruvate <=> 4-Aminobutyraldehyde + L-Alanine (R08714, EC 2.6.1.113). Catalysed by putrescine---pyruvate transaminase: SMCB_2223.
* Creatinine <=> Creatine. Creatinine + H2O <=> Creatine (R01884, EC 3.5.2.10). Catalysed by creatinine amidohydrolase: SMCB_2011.
* L-Glutamate 5-semialdehyde => L-Glutamate. L-Glutamate 5-semialdehyde + NAD+ + H2O <=> L-Glutamate + NADH + H+ (R00245, EC 1.2.1.88). Catalysed by RHH-type transcriptional regulator, proline utilization regulon repressor / proline dehydrogenase / delta 1-pyrroline-5-carboxylate dehydrogenase: SMCB_0975.
* (S)-1-Pyrroline-5-carboxylate => L-Glutamate. (S)-1-Pyrroline-5-carboxylate + NAD+ + 2 H2O <=> L-Glutamate + NADH + H+ (R00707, EC 1.2.1.88). Catalysed by RHH-type transcriptional regulator, proline utilization regulon repressor / proline dehydrogenase / delta 1-pyrroline-5-carboxylate dehydrogenase: SMCB_0975.
* L-Proline => Hydroxyproline. L-Proline + 2-Oxoglutarate + Oxygen <=> Hydroxyproline + Succinate + CO2 (R01252, EC 1.14.11.2). Catalysed by prolyl 4-hydroxylase: SMCB_0491.
* L-1-Pyrroline-3-hydroxy-5-carboxylate => Hydroxyproline. Hydroxyproline + NAD+ <=> L-1-Pyrroline-3-hydroxy-5-carboxylate + NADH + H+ (R03291, EC 1.5.1.2). Catalysed by pyrroline-5-carboxylate reductase: SMCB_0032.
* L-1-Pyrroline-3-hydroxy-5-carboxylate => Hydroxyproline. Hydroxyproline + NADP+ <=> L-1-Pyrroline-3-hydroxy-5-carboxylate + NADPH + H+ (R03293, EC 1.5.1.2). Catalysed by pyrroline-5-carboxylate reductase: SMCB_0032.
* L-4-Hydroxyglutamate semialdehyde => L-erythro-4-Hydroxyglutamate. L-erythro-4-Hydroxyglutamate + NADH + H+ <=> L-4-Hydroxyglutamate semialdehyde + NAD+ + H2O (R05051, EC 1.2.1.88). Catalysed by RHH-type transcriptional regulator, proline utilization regulon repressor / proline dehydrogenase / delta 1-pyrroline-5-carboxylate dehydrogenase: SMCB_0975.
* L-erythro-4-Hydroxyglutamate => (4R)-4-Hydroxy-2-oxoglutarate. D-Aspartate + (4R)-4-Hydroxy-2-oxoglutarate <=> Oxaloacetate + L-erythro-4-Hydroxyglutamate (R05053, EC 2.6.1.21). Catalysed by D-alanine transaminase: dat (SMCB_1589).
* L-1-Pyrroline-3-hydroxy-5-carboxylate => L-erythro-4-Hydroxyglutamate. L-1-Pyrroline-3-hydroxy-5-carboxylate + NAD+ + 2 H2O <=> L-erythro-4-Hydroxyglutamate + NADH + H+ (R04444, EC 1.2.1.88). Catalysed by RHH-type transcriptional regulator, proline utilization regulon repressor / proline dehydrogenase / delta 1-pyrroline-5-carboxylate dehydrogenase: SMCB_0975.
* L-1-Pyrroline-3-hydroxy-5-carboxylate => L-erythro-4-Hydroxyglutamate. L-1-Pyrroline-3-hydroxy-5-carboxylate + NADP+ + 2 H2O <=> L-erythro-4-Hydroxyglutamate + NADPH + H+ (R04445, EC 1.2.1.88). Catalysed by RHH-type transcriptional regulator, proline utilization regulon repressor / proline dehydrogenase / delta 1-pyrroline-5-carboxylate dehydrogenase: SMCB_0975.

This pathway is Arginine and proline metabolism - Serpentinimonas maccroryi.
KEGG pathway cbab00330
Class: Metabolism > Amino acid metabolism

## Modules complete in this genome
* Proline biosynthesis, glutamate => proline (M00015)
* Proline degradation, proline => glutamate (M00970)
